AGORA2 Gordonibacter pamelaeae ERR2221155: Cell wall biosynthesis
Organism: Gordonibacter pamelaeae ERR2221155
38 reactions and 26 genes.
Reactions are grouped by the subsystem they have in other AGORA2 strains.

reaction | equation | compartment | EC | gene rule | PMID
CDP-glycerol polyglycerophosphate glycerophosphotransferase | N-Acetyl-beta-D-mannosaminyl-1,4-N-acetyl-D- glucosaminyldiphosphoundecaprenol + 45 CDPglycerol <=> 45 CMP + 45 proton + Prenol-45n teichoic acid | cytoplasm | - | - | -
D-alanine-polyphosphoribitol ligase | 45 D-alanine + 45 ATP + Prenol-45n teichoic acid => 45 AMP + 45 Water + 45 Diphosphate + Prenol-45n teichoic acid-alanine substituted | cytoplasm | - | ERR2221155.contigs.RAST.CDS.2220 and ERR2221155.contigs.RAST.CDS.2223 and ERR2221155.contigs.RAST.CDS.2222 and ERR2221155.contigs.RAST.CDS.2221 | -
Teichoic acid D-alanine substituted export | Peptidoglycan polymer (n-1 subunits) + Prenol-45n teichoic acid-alanine substituted <=> glycerol teichoic acid (n=45), linked, D-ala substituted + Undecaprenyl phosphate | cytoplasm | - | (ERR2221155.contigs.RAST.CDS.169 or ERR2221155.contigs.RAST.CDS.467) and unknown gene | -
UDP-N-acetylglucosamine:undecaprenylphosphate N-acetylglucosamine -1-phosphate transferase | UDP-N-acetyl-alpha-D-glucosamine(2-) + Undecaprenyl phosphate => UMP + Undecaprenyl diphospho N-acetyl-glucosamine | cytoplasm | 2.7.8.33 | - | -
Minor teichoic acid synthesis (n=30) | Water + 30 UDP-N-acetyl-D-galactosamine(2-) + 30 UDPglucose <=> minor teichoic acid (acetylgalactosamine glucose phosphate, n=30) + 30 UDP + 30 UMP | cytoplasm | - | - | -
teichuronic acid n=45 unlinked GalNAc-GlcA repeated | 45 UDP-N-acetyl-D-galactosamine(2-) + 45 UDP-D-glucuronate <=> 45 proton + teichuronic acid (GlcA + GalNac, 45 repeating unit) + 45 UDP + 45 UMP | cytoplasm | - | ERR2221155.contigs.RAST.CDS.3316 and unknown genes | -
phospho-N-acetylmuramoyl-pentapeptide-transferase (gamma-glutamate) | UDP-N-acetylmuramoyl-L-alanyl-gamma-D-glutamyl-L-lysyl-D-alanyl-D-alanine + Undecaprenyl phosphate => Undecaprenyl-diphospho-N-acetylmuramoyl-L-alanyl-gamma-D-glutamyl-L-lysyl-D-alanyl-D-alanine + UMP | cytoplasm | 2.7.8.13 | ERR2221155.contigs.RAST.CDS.683 | -
UDP-N-acetylglucosamine-N-acetylmuramyl-(pentapeptide)pyrophosphoryl-undecaprenol N-acetylglucosamine transferase | Undecaprenyl-diphospho-N-acetylmuramoyl-L-alanyl-gamma-D-glutamyl-L-lysyl-D-alanyl-D-alanine + UDP-N-acetyl-alpha-D-glucosamine(2-) => proton + Undecaprenyl-diphospho-N-acetylmuramoyl-(N-acetylglucosamine)-L-alanyl-gamma-D-glutamyl-L-lysyl-D-alanyl-D-alanine + UDP | cytoplasm | 2.4.1.227 | ERR2221155.contigs.RAST.CDS.686 | -
glutamine synthetase (uaaGgla) | ATP + Ammonium + Undecaprenyl-diphospho-N-acetylmuramoyl-(N-acetylglucosamine)-L-alanyl-gamma-D-glutamyl-L-lysyl-D-alanyl-D-alanine => ADP + proton + hydrogenphosphate + Undecaprenyl-diphospho-N-acetylmuramoyl-(N-acetylglucosamine)-L-alanyl-D-isoglutaminyl-L-lysyl-D-alanyl-D-alanine | cytoplasm | 6.3.1.2 | ERR2221155.contigs.RAST.CDS.2385 | -
phospho-N-acetylmuramoyl-pentapeptide-transferase (meso-2,6-diaminopimelate) | Undecaprenyl phosphate + UDP-N-acetylmuramoyl-L-alanyl-D-glutamyl-meso-2,6-diaminopimeloyl-D-alanyl-D-alanine => Undecaprenyl-diphospho-N-acetylmuramoyl-L-alanyl-D-glutamyl-meso-2,6-diaminopimeloyl-D-alanyl-D-alanine + UMP | cytoplasm | 2.7.8.13 | ERR2221155.contigs.RAST.CDS.683 | -
UDP-N-acetylglucosamine-N-acetylmuramyl-(pentapeptide)pyrophosphoryl-undecaprenol N-acetylglucosamine transferase | UDP-N-acetyl-alpha-D-glucosamine(2-) + Undecaprenyl-diphospho-N-acetylmuramoyl-L-alanyl-D-glutamyl-meso-2,6-diaminopimeloyl-D-alanyl-D-alanine => proton + Undecaprenyl-diphospho-N-acetylmuramoyl-(N-acetylglucosamine)-L-ala-D-glu-meso-2,6-diaminopimeloyl-D-ala-D-ala + UDP | cytoplasm | 2.4.1.227 | ERR2221155.contigs.RAST.CDS.686 | -
glutamine synthetase (uaagmda) | ATP + Ammonium + Undecaprenyl-diphospho-N-acetylmuramoyl-(N-acetylglucosamine)-L-ala-D-glu-meso-2,6-diaminopimeloyl-D-ala-D-ala => ADP + proton + hydrogenphosphate + Undecaprenyl-diphospho-N-acetylmuramoyl-(N-acetylglucosamine)-L-alanyl-D-glutaminyl-meso-2,6-diaminopimeloyl-D-alanyl-D-alanine | cytoplasm | 6.3.1.2 | ERR2221155.contigs.RAST.CDS.2385 | -
Peptidoglycan subunit synthesis | Peptidoglycan polymer (n-1 subunits) + proton + Undecaprenyl-diphospho-N-acetylmuramoyl-(N-acetylglucosamine)-L-ala-D-glu-meso-2,6-diaminopimeloyl-D-ala-D-ala => Peptidoglycan polymer (n subunits) + Carbon dioxide + Undecaprenyl diphosphate | cytoplasm | - | ERR2221155.contigs.RAST.CDS.96 or ERR2221155.contigs.RAST.CDS.98 or ERR2221155.contigs.RAST.CDS.1251 | -
undecaprenyl-diphosphatase | Water + Undecaprenyl diphosphate => proton + hydrogenphosphate + Undecaprenyl phosphate | cytoplasm | 3.6.1.27 | ERR2221155.contigs.RAST.CDS.2852 | -
Teichoic acid glucose substituted export | Peptidoglycan polymer (n-1 subunits) + Prenol-45n teichoic acid-glucose substituted <=> glycerol teichoic acid (n=45), linked, glucose substituted + Undecaprenyl phosphate | cytoplasm | - | unknown gene and (ERR2221155.contigs.RAST.CDS.169 or ERR2221155.contigs.RAST.CDS.467) | -
Teichoic acid unsubstituted export | Peptidoglycan polymer (n-1 subunits) + Prenol-45n teichoic acid <=> glycerol teichoic acid (n=45), linked, unsubstituted + Undecaprenyl phosphate | cytoplasm | - | (ERR2221155.contigs.RAST.CDS.169 or ERR2221155.contigs.RAST.CDS.467) and unknown gene | -
Polyglycerol-phosphate alpha-glucosyltransferase | Prenol-45n teichoic acid + 45 UDPglucose <=> 45 proton + Prenol-45n teichoic acid-glucose substituted + 45 UDP | cytoplasm | - | - | -
glucosamine-1-phosphate N-acetyltransferase | Acetyl-CoA + D-Glucosamine 1-phosphate => N-Acetyl-D-glucosamine 1-phosphate + Coenzyme A + proton | cytoplasm | 2.3.1.157 | ERR2221155.contigs.RAST.CDS.3402 and ERR2221155.contigs.RAST.CDS.3402 | -
glutamine synthetase (uaaAgld) | ATP + Ammonium + Undecaprenyl-diphospho-N-acetylmuramoyl-(N-acetylglucosamine)-L-alanyl-D-glutamyl-L-lysyl-D-alanyl-D-alanine => ADP + proton + hydrogenphosphate + Undecaprenyl-diphospho-N-acetylmuramoyl-(N-acetylglucosamine)-L-alanyl-D-glutaminyl-L-lysyl-D-alanyl-D-alanine | cytoplasm | 6.3.1.2 | ERR2221155.contigs.RAST.CDS.2385 | -
Hexadecanoyl(palmitoyl)-glycerol-3-phosphate O-acyltransferase | Glycerol 3-phosphate + fa6coa,Iso-C16:0 CoA Isohexadecanoyl-CoA <=> 1-hexadecanoyl-sn-glycerol 3-phosphate + Coenzyme A | cytoplasm | - | ERR2221155.contigs.RAST.CDS.763 and ERR2221155.contigs.RAST.CDS.726 | -
phosphoglucosamine mutase | D-Glucosamine 1-phosphate <=> D-Glucosamine 6-phosphate | cytoplasm | 5.4.2.10 | ERR2221155.contigs.RAST.CDS.1884 or ERR2221155.contigs.RAST.CDS.1763 | -
Stearoyl-glycerol-3-phosphate O-acyltransferase | Glycerol 3-phosphate + Stearoyl-CoA (n-C18:0CoA) => 1-octadecanoyl-sn-glycerol 3-phosphate + Coenzyme A | cytoplasm | - | ERR2221155.contigs.RAST.CDS.726 and ERR2221155.contigs.RAST.CDS.763 | -
Tetradecanoyl-CoA(myristoyl)-glycerol-3-phosphate O-acyltransferase | Glycerol 3-phosphate + Tetradecanoyl-CoA (n-C14:0CoA) <=> 1-tetradecanoyl-sn-glycerol 3-phosphate + Coenzyme A | cytoplasm | - | ERR2221155.contigs.RAST.CDS.763 and ERR2221155.contigs.RAST.CDS.726 | -
Myristoyl-lipoteichoic acid synthesis n=24 unlinked D-alanine substituted | 24 D-alanine + 24 ATP + Myristoyllipoteichoic acid (n=24), linked, unsubstituted => 24 AMP + 24 Water + Myristoyllipoteichoic acid (n=24), linked, D-alanine substituted + 24 Diphosphate | cytoplasm | - | ERR2221155.contigs.RAST.CDS.2223 | -
Palmitoyl-lipoteichoic acid synthesis n=24 unlinked D-alanine substituted | 24 D-alanine + 24 ATP + Palmitoyllipoteichoic acid (n=24), linked, unsubstituted => 24 AMP + 24 Water + Palmitoyllipoteichoic acid (n=24), linked, D-alanine substituted + 24 Diphosphate | cytoplasm | - | ERR2221155.contigs.RAST.CDS.2223 | -
Stearoyl-lipoteichoic acid synthesis n=24 unlinked D-alanine substituted | 24 D-alanine + 24 ATP + Stearoyllipoteichoic acid (n=24), linked, unsubstituted => 24 AMP + 24 Water + 24 Diphosphate + Stearoyllipoteichoic acid (n=24), linked, D-alanine substituted | cytoplasm | - | ERR2221155.contigs.RAST.CDS.2223 | -
Anteisopentadecanoyl-lipoteichoic acid synthesis n=24 unlinked D-alanine substituted | Anteisopentadecanoyllipoteichoic acid (n=24), linked, unsubstituted + 24 D-alanine + 24 ATP => Anteisopentadecanoyllipoteichoic acid (n=24), linked, D-alanine substituted + 24 AMP + 24 Water + 24 Diphosphate | cytoplasm | - | ERR2221155.contigs.RAST.CDS.2223 | -
Anteisoheptadecanoyl-lipoteichoic acid synthesis n=24 unlinked D-alanine substituted | Anteisoheptadecanoyllipoteichoic acid (n=24), linked, unsubstituted + 24 D-alanine + 24 ATP => Anteisoheptadecanoyllipoteichoic acid (n=24), linked, D-alanine substituted + 24 AMP + 24 Water + 24 Diphosphate | cytoplasm | - | ERR2221155.contigs.RAST.CDS.2223 | -
Isotetradecanoyl-lipoteichoic acid synthesis n=24 unlinked D-alanine substituted | 24 D-alanine + 24 ATP + Isotetradecanoyllipoteichoic acid (n=24), linked, unsubstituted => 24 AMP + 24 Water + Isotetradecanoyllipoteichoic acid (n=24), linked, D-alanine substituted + 24 Diphosphate | cytoplasm | - | ERR2221155.contigs.RAST.CDS.2223 | -
Isopentadecanoyl-lipoteichoic acid synthesis n=24 unlinked D-alanine substituted | 24 D-alanine + 24 ATP + Isopentadecanoyllipoteichoic acid (n=24), linked, unsubstituted => 24 AMP + 24 Water + Isopentadecanoyllipoteichoic acid (n=24), linked, D-alanine substituted + 24 Diphosphate | cytoplasm | - | ERR2221155.contigs.RAST.CDS.2223 | -
Isohexadecanoyl-lipoteichoic acid synthesis n=24 unlinked D-alanine substituted | 24 D-alanine + 24 ATP + Isohexadecanoyllipoteichoic acid (n=24), linked, unsubstituted => 24 AMP + 24 Water + Isohexadecanoyllipoteichoic acid (n=24), linked, D-alanine substituted + 24 Diphosphate | cytoplasm | - | ERR2221155.contigs.RAST.CDS.2223 | -
Isoheptadecanoyl-lipoteichoic acid synthesis n=24 unlinked D-alanine substituted | 24 D-alanine + 24 ATP + Isoheptadecanoyllipoteichoic acid (n=24), linked, unsubstituted => 24 AMP + 24 Water + Isoheptadecanoyllipoteichoic acid (n=24), linked, D-alanine substituted + 24 Diphosphate | cytoplasm | - | ERR2221155.contigs.RAST.CDS.2223 | -
UDP-N-acetylenolpyruvoylglucosamine reductase | proton + Nicotinamide adenine dinucleotide phosphate - reduced + UDP-N-acetyl-3-O-(1-carboxyvinyl)-D-glucosamine => Nicotinamide adenine dinucleotide phosphate + UDP-N-acetylmuramate | cytoplasm | 1.1.1.158 | ERR2221155.contigs.RAST.CDS.112 or ERR2221155.contigs.RAST.CDS.688 or ERR2221155.contigs.RAST.CDS.2267 | -
UDP-N-acetylmuramoyl-L-alanine synthetase | L-alanine + ATP + UDP-N-acetylmuramate => ADP + proton + hydrogenphosphate + UDP-N-acetylmuramoyl-L-alanine | cytoplasm | 6.3.2.8 | ERR2221155.contigs.RAST.CDS.687 | -
UDP-N-acetylmuramoyl-L-alanyl-D-glutamate synthetase | ATP + D-Glutamate + UDP-N-acetylmuramoyl-L-alanine => ADP + proton + hydrogenphosphate + UDP-N-acetylmuramoyl-L-alanyl-D-glutamate | cytoplasm | 6.3.2.9 | ERR2221155.contigs.RAST.CDS.684 | -
UDP-N-acetylmuramoyl-L-alanyl-D-glutamyl-meso-2,6-diaminopimelate synthetase | meso-2,6-Diaminoheptanedioate + ATP + UDP-N-acetylmuramoyl-L-alanyl-D-glutamate => ADP + proton + hydrogenphosphate + UDP-N-acetylmuramoyl-L-alanyl-D-gamma-glutamyl-meso-2,6-diaminopimelate | cytoplasm | 6.3.2.13 | ERR2221155.contigs.RAST.CDS.681 | -
UDP-N-acetylmuramoyl-L-alanyl-D-glutamyl-meso-2,6-diaminopimeloyl-D-alanyl-D-alanine synthetase | D-Alanyl-D-alanine + ATP + UDP-N-acetylmuramoyl-L-alanyl-D-gamma-glutamyl-meso-2,6-diaminopimelate => ADP + proton + hydrogenphosphate + UDP-N-acetylmuramoyl-L-alanyl-D-glutamyl-meso-2,6-diaminopimeloyl-D-alanyl-D-alanine | cytoplasm | 6.3.2.15 | - | -
Undecaprenyl diphosphate synthase | Farnesyl diphosphate + 8 Isopentenyl diphosphate => 8 Diphosphate + Undecaprenyl diphosphate | cytoplasm | 2.5.1.31 | ERR2221155.contigs.RAST.CDS.1280 | -